Tetrahydrofolate biosynthesis in Flavobacterium petrolei

Class: Cofactor biosynthesis. Proteins placed by automatic annotation (unreviewed entries).

Sub-pathway: 2-amino-4-hydroxy-6-hydroxymethyl-7,8-dihydropteridine diphosphate from 7,8-dihydroneopterin triphosphate
Step 3 of 4: dihydroneopterin aldolase (EC 4.1.2.25). Genes: folB (DR871_004270, A0A482TZN7)
  7,8-dihydroneopterin = 6-hydroxymethyl-7,8-dihydropterin + glycolaldehyde [RHEA:10540]

Sub-pathway: 7,8-dihydrofolate from 2-amino-4-hydroxy-6-hydroxymethyl-7,8-dihydropteridine diphosphate and 4-aminobenzoate
Step 1 of 2: dihydropteroate synthase (EC 2.5.1.15). Genes: folP (DR871_008960, A0A482THX5)
  (7,8-dihydropterin-6-yl)methyl diphosphate + 4-aminobenzoate = 7,8-dihydropteroate + diphosphate [RHEA:19949]

Sub-pathway: 5,6,7,8-tetrahydrofolate from 7,8-dihydrofolate
Step 1 of 1: dihydrofolate reductase (EC 1.5.1.3). Genes: DR871_006105 (A0A482U4K0)
  (6S)-5,6,7,8-tetrahydrofolate + NADP(+) = 7,8-dihydrofolate + NADPH + H(+) [RHEA:15009]

Not placed at a step:
Other members. Genes: folK (DR871_001915, A0A482TNG1)
